Organism: Brumimicrobium aurantiacum. Proteins placed by automatic annotation (unreviewed entries).

Sub-pathway: CDP-diacylglycerol from sn-glycerol 3-phosphate
Step 3 of 3: phosphatidate cytidylyltransferase (EC 2.7.7.41). Genes: DXU93_07460 (A0A3E1EZ99)
  a 1,2-diacyl-sn-glycero-3-phosphate + CTP + H(+) = a CDP-1,2-diacyl-sn-glycerol + diphosphate [RHEA:16229]

Pathway: CDP-diacylglycerol biosynthesis (phospholipid metabolism) in Brumimicrobium aurantiacum.
